One subsystem of Gut microbiome atlas model msp_1174, a genome-scale metabolic model of unclassified Prevotella (metagenomic species pangenome msp_1174): 17 reactions.
The model file names no subsystems; reactions are grouped by the subsystem or pathway that their identifiers have in BiGG, VMH, KEGG or MetaCyc, so a group may be only a fragment of its pathway.

- 2 5-Aminolevulinate -> 2 H2O + H+ + Porphobilinogen in the cytosol. 5-Aminolevulinate hydro-lyase(adding 5-aminolevulinate and (EC 4.2.1.24), no gene assigned.
- H2O + 4 Porphobilinogen -> 4 NH3 + Hydroxymethylbilane in the cytosol. Porphobilinogen ammonia-lyase (polymerizing) (EC 2.5.1.61, 4.3.1.8), no gene assigned.
- Hydroxymethylbilane <-> H2O + UroporphyrinogenIII in the cytosol. Hydroxymethylbilane hydro-lyase(cyclizing) (EC 4.2.1.75), no gene assigned.
- Protoporphyrin + Fe2+ -> Heme + 2 H+ in the cytosol. Protoporphyrin ferro-lyase (EC 4.99.1.1), no gene assigned.
- 5-Aminolevulinate <-> L-Glutamate1-semialdehyde in the cytosol. (S)-4-Amino-5-oxopentanoate 4,5-aminomutase (EC 5.4.3.8), no gene assigned.
- NADPH + H+ + L-Glutamyl-tRNA-Glu <-> NADP + L-Glutamate1-semialdehyde + tRNA-Glu in the cytosol. L-glutamate-semialdehyde: NADP+ (EC 1.2.1.70), no gene assigned.
- ATP + L-Glutamate + H+ + tRNA-Glu -> PPi + AMP + L-Glutamyl-tRNA-Glu in the cytosol. L-Glutamate:tRNA(Glu) ligase (AMP-forming) (EC 6.1.1.17, 6.1.1.24), no gene assigned.
- NADH + H+ + Biliverdin -> NAD + Bilirubin in the cytosol. Bilirubin:NAD+ oxidoreductase (EC 1.3.1.24), no gene assigned.
- NADPH + H+ + Biliverdin -> NADP + Bilirubin in the cytosol. Bilirubin:NADP+ oxidoreductase (EC 1.3.1.24), no gene assigned.
- H2O + alpha-Ribazole 5'-phosphate -> Phosphate + H+ + alpha-Ribazole in the cytosol. alpha-ribazole 5-phosphate phosphatase (EC 3.1.3.73), no gene assigned.
- H+ + L-Threonine phosphate -> CO2 + (R)-1-Aminopropan-2-yl phosphate in the cytosol. L-threonine-O-3-phosphate carboxy-lyase (EC 4.1.1.81), no gene assigned.
- S-Adenosyl-homocysteine + H+ + Cobalt-precorrin 6 -> S-Adenosyl-L-methionine + Cobalt-precorrin 5B in the cytosol. rxn07587 (EC 2.1.1.195), no gene assigned.
- 2 S-Adenosyl-L-methionine + CoproporphyrinogenIII <-> 2 CO2 + 2 L-Methionine + ProtoporphyrinogenIX + 2 5'-Deoxyadenosine in the cytosol. coproporphyrinogen-III:S-adenosyl-L-methionine (EC 1.3.99.22), no gene assigned.
- CO2 + S-Adenosyl-homocysteine + Cobalt-precorrin 8 -> S-Adenosyl-L-methionine + Cobalt-precorrin 7 in the cytosol. rxn07589 (EC 2.1.1.196), no gene assigned.
- ATP + Cbl <-> Calomide + Triphosphate in the cytosol. cob(I)alamin adenosyltransferase (EC 2.5.1.17), no gene assigned.
- Triphosphate + Adenosyl cobyrinate diamide -> ATP + Cob(I)yrinate diamide in the cytosol. ATP:cob(I)yrinic acid-a,c-diamide Cobeta-adenosyltransferase (EC 2.5.1.17), no gene assigned.
- Triphosphate + Adenosyl cobinamide -> ATP + Cobinamide in the cytosol. ATP:cobinamide Cobeta-adenosyltransferase (EC 2.5.1.17), no gene assigned.

Subsystem: Porphyrin and chlorophyll metabolism